One subsystem of 2339233.3 (emmamglass/ProbioticsAndWomensHealth), a genome-scale metabolic model of Enterobacter chuandaensis: 12 reactions and 28 genes.
The model file names no subsystems; reactions are grouped by the subsystem or pathway that their identifiers have in BiGG, VMH, KEGG or MetaCyc, so a group may be only a fragment of its pathway.
Identifiers like ecln:ECNIH4_20855 are KEGG genes, often of other species, which seem to stand in for this genome's matching genes.

- Succinate + Q <-> Fumarate + QH2 in the cytosol. Complex_II (EC 1.3.5.1), encoded by ecln:ECNIH4_20855 or ecle:ECNIH2_02950 or eclo:ENC_20170 or lhk:LHK_02418 or enc:ECL_03008 or enc:ECL_03010 or ppan:ESD82_08030 or enx:NI40_006040 or enx:NI40_014225 or ern:BFV67_01965 or lpd:AYR62_15150 or enc:ECL_00558.
- L-Malate <-> H2O + Fumarate in the cytosol. Fumarate Hydratase (EC 4.2.1.2), encoded by enc:ECL_03252 or ccv:CCV52592_0433 or ebg:FAI37_19480 or eau:DI57_09190.
- ATP + CoA + Succinate <-> ADP + Phosphate + Succinyl-CoA in the cytosol. Succinate Thiokinase (EC 6.2.1.5), encoded by clz:BIU88_01215 or enc:ECL_03004 or enc:ECL_03003.
- Succinyl-CoA + Dihydrolipoamide-E <-> S-Succinyldihydrolipoamide-E + CoA in the cytosol. 2-oxoacid dehydrogenase family protein (EC 2.3.1.61), encoded by eau:DI57_12315.
- 3-Carboxy-1-hydroxypropyl-ThPP + Enzyme N6-(lipoyl)lysine <-> S-Succinyldihydrolipoamide-E + TPP in the cytosol. 2-oxoglutarate dehydrogenase E1 component, putative / oxoglutarate decarboxylase, putative / alpha-ketoglutaric dehydrogenase, putative (EC 1.2.4.2), encoded by ebg:FAI37_00160.
- 2-Oxoglutarate + TPP + H+ -> 3-Carboxy-1-hydroxypropyl-ThPP + CO2 in the cytosol. 2-Oxoglutarate Dehydrogenase E1 Component, Putative / Oxoglutarate Decarboxylase, Putative / Alpha-Ketoglutaric Dehydrogenase, Putative (EC 1.2.4.2), encoded by ebg:FAI37_00160.
- NAD + L-Malate <-> NADH + Oxaloacetate + H+ in the cytosol. Malate Dehydrogenase (Nad) (EC 1.1.1.299, 1.1.1.37), encoded by ecln:ECNIH4_02730.
- H2O + Acetyl-CoA + Oxaloacetate -> CoA + H+ + Citrate in the cytosol. Citrate Synthase (EC 2.3.3.1, 2.3.3.16, 2.3.3.3), encoded by enc:ECL_03012.
- Citrate <-> H2O + cis-Aconitate in the cytosol. Aconitate Hydratase (EC 4.2.1.3, 4.2.1.4), encoded by ebg:FAI37_16705 or ebg:FAI37_02825 or hyf:DTO96_101282.
- cis-Aconitate + H2O <-> Isocitrate in the cytosol. Aconitate Hydratase, Cytoplasmic, Putative / Citrate Hydro-Lyase/Aconitase, Putative (EC 4.2.1.3), encoded by ebg:FAI37_16705 or ebg:FAI37_02825 or hyf:DTO96_101282.
- NADP + Isocitrate <-> NADPH + H+ + Oxalosuccinate in the cytosol. Isocitrate:Nadp+ Oxidoreductase (EC 1.1.1.42), encoded by ecle:ECNIH2_09415 or btr:BT_2082.
- Oxalosuccinate + H+ -> CO2 + 2-Oxoglutarate in the cytosol. IDH (ambiguous) (EC 1.1.1.42, 4.1.1.-), encoded by ecle:ECNIH2_09415 or btr:BT_2082.

Genes: ecln:ECNIH4_20855, ecle:ECNIH2_02950, eclo:ENC_20170, lhk:LHK_02418, enc:ECL_03008, enc:ECL_03010, ppan:ESD82_08030, enx:NI40_006040, enx:NI40_014225, ern:BFV67_01965, lpd:AYR62_15150, enc:ECL_00558, enc:ECL_03252, ccv:CCV52592_0433, ebg:FAI37_19480, eau:DI57_09190, clz:BIU88_01215, enc:ECL_03004, enc:ECL_03003, ebg:FAI37_00160, enc:ECL_03012, eau:DI57_12315, ecln:ECNIH4_02730, ebg:FAI37_16705, ebg:FAI37_02825, hyf:DTO96_101282, ecle:ECNIH2_09415, btr:BT_2082

Subsystem: Citrate cycle (TCA cycle)